Transport in Paenibacillus curdlanolyticus YK9
Subsystem of EMBL GEMs Paenibacillus curdlanolyticus YK9, a genome-scale metabolic model of Paenibacillus curdlanolyticus YK9. It holds 83 reactions and 84 genes.
The model file names no subsystems; reactions are grouped by the subsystem or pathway that their identifiers have in BiGG, VMH, KEGG or MetaCyc, so a group may be only a fragment of its pathway.

1. 2  hydroxymethyl phenol transport inout via proton symport (2HXMPt6)
   H+ [extracellular space] + 2 Hydroxymethyl phenol [extracellular space] <-> H+ [cytosol] + 2 Hydroxymethyl phenol [cytosol]

2. 2 Phosphoglycolate transport inout via proton symport (2PGLYCt6)
   H+ [extracellular space] + 2-Phosphoglycolate [extracellular space] <-> 2-Phosphoglycolate [cytosol] + H+ [cytosol]

3. 3  AMP transport inout via proton symport (3AMPt6)
   3'-AMP [extracellular space] + H+ [extracellular space] <-> H+ [cytosol] + 3'-AMP [cytosol]

4. 3  CMP transport in via proton symport (3CMPt6)
   3'-cmp [extracellular space] + H+ [extracellular space] <-> H+ [cytosol] + 3'-cmp [cytosol]

5. Guanosine 3  phsophate transport inout via proton symport (3GMPt6)
   3'-GMP [extracellular space] + H+ [extracellular space] <-> H+ [cytosol] + 3'-GMP [cytosol]

6. 3  UMP transport in via proton symport (3UMPt6)
   3'-UMP [extracellular space] + H+ [extracellular space] <-> H+ [cytosol] + 3'-UMP [cytosol]

7. L arabinitol transport via passive diffusion (ABTt_1)
   L Arabinitol [extracellular space] <-> L Arabinitol [cytosol]

8. N-Acetyl-D-glucosamine transport via PEP:Pyr PTS (ACGApts)
   Phosphoenolpyruvate [cytosol] + N-Acetyl-D-glucosamine [extracellular space] -> N-Acetyl-D-glucosamine 6-phosphate [cytosol] + Pyruvate [cytosol]
   Genes: WP_006036431.1 and WP_006036432.1 and WP_006039595.1

9. L-arabinose transport via ABC system (ARBabc), EC 3.6.3.17
   ATP [cytosol] + H2O [cytosol] + L-Arabinose [extracellular space] -> ADP [cytosol] + L-Arabinose [cytosol] + H+ [cytosol] + Phosphate [cytosol]
   Genes: WP_006039004.1

10. L-arabinose transport via proton symport (ARBt2r)
   L-Arabinose [extracellular space] + H+ [extracellular space] <-> L-Arabinose [cytosol] + H+ [cytosol]
   Genes: WP_006038547.1

11. Arbutin transport via PEPPyr PTS (ARBTpts)
   Phosphoenolpyruvate [cytosol] + Arbutin [extracellular space] -> Arbutin 6-phosphate [cytosol] + Pyruvate [cytosol]

12. R R  butanediol transport (BTDt_RR)
   R R 2 3 Butanediol [cytosol] <-> R R 2 3 Butanediol [extracellular space]

13. Butanesulfonate transport via ABC system (BUTSabc)
   ATP [cytosol] + H2O [cytosol] + Butanesulfonate [extracellular space] -> ADP [cytosol] + H+ [cytosol] + Phosphate [cytosol] + Butanesulfonate [cytosol]
   Genes: WP_006037468.1 and WP_006037723.1 and WP_006038918.1

14. Calcium efflux  via ABC system (CA2abc1), EC 3.6.3, 3.6.3.8
   ATP [cytosol] + Calcium [cytosol] + H2O [cytosol] -> ADP [cytosol] + H+ [cytosol] + Phosphate [cytosol] + Calcium [extracellular space]
   Genes: WP_006036472.1

15. Calcium transport inout via proton antiporter (CAt4)
   Calcium [cytosol] + H+ [extracellular space] <-> H+ [cytosol] + Calcium [extracellular space]
   Genes: WP_006036455.1

16. Cadminum transport out via antiport (CD2t4)
   Cadmium [cytosol] + H+ [extracellular space] + Potassium [extracellular space] -> H+ [cytosol] + Potassium [cytosol] + Cadmium [extracellular space]
   Genes: WP_006038680.1

17. Citrate transport in via Ni complex (CITt12)
   Citrate [extracellular space] + H+ [extracellular space] + Nickel [extracellular space] -> Citrate [cytosol] + H+ [cytosol] + Nickel [cytosol]

18. Chromate transport out via proton antiport (CRO4t3)
   H+ [extracellular space] + Chromate [cytosol] -> H+ [cytosol] + Chromate [extracellular space]

19. Copper export via ATPase (Cut1), EC 3.6.3.4
   ATP [cytosol] + Cu2+ [cytosol] + H2O [cytosol] -> ADP [cytosol] + H+ [cytosol] + Phosphate [cytosol] + Cu2+ [extracellular space]
   Genes: WP_006037266.1 or WP_006040649.1

20. Dextrin transport in via proton symport (DEXTRINt2)
   H+ [extracellular space] + Dextrin [extracellular space] -> H+ [cytosol] + Dextrin [cytosol]

21. Dipeptide transport via ABC system  cgly (DIPEPabc15)
   ATP [cytosol] + H2O [cytosol] + Cys-Gly [extracellular space] -> ADP [cytosol] + Cys-Gly [cytosol] + H+ [cytosol] + Phosphate [cytosol]
   Genes: WP_006038242.1 and WP_006038243.1 and WP_006038244.1 and WP_006038245.1

22. Ethanesulfonate transport via ABC system (ETHSabc)
   ATP [cytosol] + H2O [cytosol] + Ethanesulfonate [extracellular space] -> ADP [cytosol] + H+ [cytosol] + Phosphate [cytosol] + Ethanesulfonate [cytosol]
   Genes: WP_006037468.1 and WP_006037723.1 and WP_006038918.1

23. Iron (II) transport via ABC system (FE2abc)
   ATP [cytosol] + H2O [cytosol] + Fe2+ [extracellular space] -> ADP [cytosol] + Fe2+ [cytosol] + H+ [cytosol] + Phosphate [cytosol]
   Genes: WP_006039840.1

24. Ferric iron uptake, plasma membrane (FE3t)
   Fe3+ [extracellular space] -> Fe3+ [cytosol]
   Genes: WP_006038465.1 and WP_006038466.1 and WP_006040390.1

25. Iron  III  dicitrate transport via ABC system (FEDCabc)
   ATP [cytosol] + H2O [cytosol] + 2 Citrate [extracellular space] + Fe3+ [extracellular space] -> ADP [cytosol] + 2 Citrate [cytosol] + Fe3+ [cytosol] + H+ [cytosol] + Phosphate [cytosol]
   Genes: WP_006038715.1 and WP_006038716.1 and WP_006040172.1

26. D-galactose transport via ABC system (GALabc), EC 3.6.3.17
   ATP [cytosol] + H2O [cytosol] + D-Galactose [extracellular space] -> ADP [cytosol] + D-Galactose [cytosol] + H+ [cytosol] + Phosphate [cytosol]
   Genes: WP_050794367.1

27. D galactose transport in via proton symport (GALt2)
   D-Galactose [extracellular space] + H+ [extracellular space] -> D-Galactose [cytosol] + H+ [cytosol]
   Genes: WP_006038547.1

28. Galactitol transport via PEP:Pyr PTS (GALTpts)
   Phosphoenolpyruvate [cytosol] + Galactitol [extracellular space] -> Galactitol 1-phosphate [cytosol] + Pyruvate [cytosol]

29. D-glucosamine transport via PEP:Pyr PTS (GAMpts)
   Phosphoenolpyruvate [cytosol] + D-Glucosamine [extracellular space] -> D-Glucosamine 6-phosphate [cytosol] + Pyruvate [cytosol]
   Genes: WP_006036431.1 and WP_006036432.1 and WP_006039595.1

30. D gluconate transport via proton symport (GLCNt2ir)
   H+ [extracellular space] + D Gluconate [extracellular space] -> H+ [cytosol] + D Gluconate [cytosol]

31. D-gluconate transport via proton symport, reversible (GLCNt2r)
   D-Gluconate [extracellular space] + H+ [extracellular space] <-> D-Gluconate [cytosol] + H+ [cytosol]

32. D-glucose transport via PEP:Pyr PTS (GLCpts)
   Phosphoenolpyruvate [cytosol] + D-Glucose [extracellular space] -> D-Glucose 6-phosphate [cytosol] + Pyruvate [cytosol]
   Genes: WP_006036431.1 and WP_006036432.1 and WP_006039595.1

33. L-glutamine transport via ABC system (GLNabc), EC 3.6.3.21
   ATP [cytosol] + H2O [cytosol] + L-Glutamine [extracellular space] -> ADP [cytosol] + L-Glutamine [cytosol] + H+ [cytosol] + Phosphate [cytosol]
   Genes: WP_006038165.1 and WP_006038166.1 and WP_006038167.1 and WP_006038168.1

34. L-glutamate transport via ABC system (GLUabc), EC 3.6.3.21
   ATP [cytosol] + H2O [cytosol] + L-Glutamate [extracellular space] -> ADP [cytosol] + L-Glutamate [cytosol] + H+ [cytosol] + Phosphate [cytosol]
   Genes: WP_006037475.1 and WP_006038403.1

35. Glucan transport via ATP transporter (GLUCAN2abc)
   ATP [cytosol] + H2O [cytosol] + Beta-1,3/1,4-glucan (Barley, n=6, Glc beta1->3,4 Glc) [extracellular space] -> ADP [cytosol] + H+ [cytosol] + Phosphate [cytosol] + Beta-1,3/1,4-glucan (Barley, n=6, Glc beta1->3,4 Glc) [cytosol]

36. Glucan transport via ATP transporter (GLUCANabc)
   ATP [cytosol] + H2O [cytosol] + Beta-1,3/1,4-glucan (Barley, n=4, Glc beta1->3,4 Glc) [extracellular space] -> ADP [cytosol] + H+ [cytosol] + Phosphate [cytosol] + Beta-1,3/1,4-glucan (Barley, n=4, Glc beta1->3,4 Glc) [cytosol]

37. Sn-Glycerol 3-phosphate transport via ABC system (GLYC3Pabc), EC 3.6.3.20
   ATP [cytosol] + H2O [cytosol] + Glycerol 3-phosphate [extracellular space] -> ADP [cytosol] + Glycerol 3-phosphate [cytosol] + H+ [cytosol] + Phosphate [cytosol]
   Genes: (WP_006036114.1 and WP_006040213.1 and WP_006040214.1) or (WP_006037681.1 and WP_006039616.1 and WP_006040197.1 and WP_006040236.1)

38. Hexadecanoate transport via proton symport (HDCAt2pp)
   H+ [periplasm] + Hexadecanoate (n-C16:0) [periplasm] -> H+ [cytosol] + Hexadecanoate (n-C16:0) [cytosol]
   Genes: WP_006036799.1

39. Hexanesulfonate transport via ABC system (HEXSabc)
   ATP [cytosol] + H2O [cytosol] + Hexanesulfonate [extracellular space] -> ADP [cytosol] + H+ [cytosol] + Phosphate [cytosol] + Hexanesulfonate [cytosol]
   Genes: WP_006037468.1 and WP_006037723.1 and WP_006038918.1

40. Hydroquinone transport inout via proton symport (HQNt6)
   H+ [extracellular space] + Hydroquinone [extracellular space] <-> H+ [cytosol] + Hydroquinone [cytosol]

41. Indoleacetaldehyde transport  extracellular (ID3ACALDt)
   Indole 3 acetaldehyde [cytosol] <-> Indole 3 acetaldehyde [extracellular space]

42. Isethionate transport via ABC system (ISTNTabc)
   ATP [cytosol] + H2O [cytosol] + Isethionate [extracellular space] -> ADP [cytosol] + H+ [cytosol] + Phosphate [cytosol] + Isethionate [cytosol]
   Genes: WP_006037468.1 and WP_006037723.1 and WP_006038918.1

43. Lactose transport via ABC system (import) (LCTSabc)
   ATP [cytosol] + H2O [cytosol] + Lactose [extracellular space] -> ADP [cytosol] + H+ [cytosol] + Lactose [cytosol] + Phosphate [cytosol]
   Genes: WP_006037077.1 and WP_006040340.1 and WP_050794365.1

44. Laminoribiose transport via ABC-transporter (LMN2abc)
   ATP [cytosol] + H2O [cytosol] + Laminaribiose [extracellular space] -> ADP [cytosol] + H+ [cytosol] + Phosphate [cytosol] + Laminaribiose [cytosol]

45. L lysine transport out via proton antiport reversible (LYSt3r)
   L-Lysine [cytosol] + H+ [extracellular space] -> H+ [cytosol] + L-Lysine [extracellular space]
   Genes: WP_006036395.1

46. Maltose transport via ABC system (MALTabc), EC 3.6.3.19
   ATP [cytosol] + H2O [cytosol] + Maltose [extracellular space] -> ADP [cytosol] + H+ [cytosol] + Maltose [cytosol] + Phosphate [cytosol]
   Genes: (WP_006037680.1 and WP_006037681.1 and WP_006037682.1) or (WP_006037681.1 and WP_006039616.1 and WP_006040197.1 and WP_006040236.1)

47. Mannotetraose transport via ABC transporter (MANTTRabc)
   ATP [cytosol] + H2O [cytosol] + Mannotetraose [extracellular space] -> ADP [cytosol] + H+ [cytosol] + Phosphate [cytosol] + Mannotetraose [cytosol]

48. L-methionine transport via ABC system (METabc)
   ATP [cytosol] + H2O [cytosol] + L-Methionine [extracellular space] -> ADP [cytosol] + H+ [cytosol] + L-Methionine [cytosol] + Phosphate [cytosol]
   Genes: (WP_006038749.1 and WP_006038750.1 and WP_040712631.1) or (WP_006037743.1 and WP_006037744.1 and WP_006037745.1 and WP_006037746.1)

49. L methionine S oxide transport via ABC system (METSabc)
   ATP [cytosol] + H2O [cytosol] + L Methionine S oxide [extracellular space] -> ADP [cytosol] + H+ [cytosol] + Phosphate [cytosol] + L Methionine S oxide [cytosol]
   Genes: WP_006037743.1 and WP_006037744.1 and WP_006037745.1 and WP_006037746.1

50. Magnesium transport in/out via permease (no H+) (MGt5)
   Magnesium [extracellular space] -> Magnesium [cytosol]
   Genes: WP_006036695.1 or WP_006038959.1 or WP_083814145.1

51. Manganese transport via ABC system (MNabc), EC 3.6.3.35
   ATP [cytosol] + H2O [cytosol] + Mn2+ [extracellular space] -> ADP [cytosol] + H+ [cytosol] + Mn2+ [cytosol] + Phosphate [cytosol]
   Genes: WP_006039394.1 and WP_006040728.1

52. Manganese transport in via proton symport (MNt2)
   H+ [extracellular space] + Mn2+ [extracellular space] -> H+ [cytosol] + Mn2+ [cytosol]
   Genes: WP_006039873.1

53. Molybdate transport via ABC system (MOBDabc), EC 3.6.3.29
   ATP [cytosol] + H2O [cytosol] + Molybdate [extracellular space] -> ADP [cytosol] + H+ [cytosol] + Molybdate [cytosol] + Phosphate [cytosol]
   Genes: WP_006037056.1 and WP_006039147.1 and WP_006039149.1

54. Methanesulfonate transport via ABC system (MSO3abc)
   ATP [cytosol] + H2O [cytosol] + Methanesulfonate [extracellular space] -> ADP [cytosol] + H+ [cytosol] + Methanesulfonate [cytosol] + Phosphate [cytosol]
   Genes: WP_006037468.1 and WP_006037723.1 and WP_006038918.1

55. Ammonia ireversible transport (periplasm) (NH4tpp_1)
   H+ [periplasm] + Ammonium [periplasm] -> H+ [cytosol] + Ammonium [cytosol]
   Genes: WP_006038974.1

56. Nitrate transport in via proton symport (NO3t2)
   H+ [extracellular space] + Nitrate [extracellular space] -> H+ [cytosol] + Nitrate [cytosol]
   Genes: WP_006040114.1

57. Nitrate transport in via nitrite antiport (NO3t7)
   Nitrite [cytosol] + Nitrate [extracellular space] -> Nitrate [cytosol] + Nitrite [extracellular space]
   Genes: WP_006037235.1

58. O-antigen unit (O5) translocase (OAO5t3pp)
   H+ [periplasm] + Undecaprenyl diphosphate galactose-rhamnose-mannose-abequose-acetyl [cytosol] -> H+ [cytosol] + Undecaprenyl diphosphate galactose-rhamnose-mannose-abequose-acetyl [periplasm]

59. O-antigen unit (O5) translocase (OAO5t3ex)
   Undecaprenyl diphosphate galactose-rhamnose-mannose-abequose-acetyl [periplasm] -> Undecaprenyl diphosphate galactose-rhamnose-mannose-abequose-acetyl [extracellular space]

60. Octadecanoate transport via proton symport (OCDCAt2pp)
   H+ [periplasm] + Octadecanoate (n-C18:0) [periplasm] -> H+ [cytosol] + Octadecanoate (n-C18:0) [cytosol]

61. Pdima translocase (PDIMAT)
   Phthiocerol dimycocerosate A (Mtb) [cytosol] -> Phthiocerol dimycocerosate A (Mtb) [extracellular space]

62. L phenylalanine reversible transport via proton symport (PHEt2r)
   H+ [extracellular space] + L-Phenylalanine [extracellular space] <-> H+ [cytosol] + L-Phenylalanine [cytosol]

63. Phosphate transport via ABC system (PIabc), EC 3.6.3.27
   ATP [cytosol] + H2O [cytosol] + Phosphate [extracellular space] -> ADP [cytosol] + H+ [cytosol] + 2 Phosphate [cytosol]
   Genes: WP_083814241.1 or (WP_006040276.1 and WP_006040277.1 and WP_006040278.1 and WP_083814241.1)

64. Phosphate transport in/out via three Na+ symporter (PIt7)
   3 Sodium [extracellular space] + Phosphate [extracellular space] -> 3 Sodium [cytosol] + Phosphate [cytosol]
   Genes: WP_006036281.1

65. O Phospho L serine transport in via proton symport (PSER_Lt6)
   H+ [extracellular space] + O-Phospho-L-serine [extracellular space] <-> H+ [cytosol] + O-Phospho-L-serine [cytosol]

66. Raffinose transport in via proton symport (RAFFINt2)
   H+ [extracellular space] + Raffinose [extracellular space] -> H+ [cytosol] + Raffinose [cytosol]

67. Sulfate transport in via proton symport (SO4t2)
   H+ [extracellular space] + Sulfate [extracellular space] -> H+ [cytosol] + Sulfate [cytosol]
   Genes: WP_006037720.1 or WP_006038322.1

68. Spermidine transport via ABC system (SPMDabc), EC 3.6.3.31
   ATP [cytosol] + H2O [cytosol] + Spermidine [extracellular space] -> ADP [cytosol] + H+ [cytosol] + Phosphate [cytosol] + Spermidine [cytosol]
   Genes: WP_006037752.1 and WP_006037755.1 and WP_040711959.1 and WP_040712037.1

69. Sulfur diffusion (St)
   Sulfur [extracellular space] <-> Sulfur [cytosol]
   Genes: none (spontaneous)

70. Sulfoacetate transport via ABC system (SULAabc)
   ATP [cytosol] + H2O [cytosol] + Sulfoacetate [extracellular space] -> ADP [cytosol] + H+ [cytosol] + Phosphate [cytosol] + Sulfoacetate [cytosol]
   Genes: WP_006037468.1 and WP_006037723.1 and WP_006038918.1

71. Taurine transport via ABC system (TAURabc), EC 3.6.3.36
   ATP [cytosol] + H2O [cytosol] + Taurine [extracellular space] -> ADP [cytosol] + H+ [cytosol] + Phosphate [cytosol] + Taurine [cytosol]
   Genes: WP_006037468.1 and WP_006037723.1 and WP_006038918.1

72. Uracil transport in via proton symport (URAt2)
   H+ [extracellular space] + Uracil [extracellular space] -> H+ [cytosol] + Uracil [cytosol]
   Genes: WP_006037160.1

73. Urate permease (URATEt_1)
   H+ [extracellular space] + Urate [extracellular space] <-> H+ [cytosol] + Urate [cytosol]
   Genes: WP_006036423.1

74. Xanthine transport in via proton symport (XANt2)
   H+ [extracellular space] + Xanthine [extracellular space] -> H+ [cytosol] + Xanthine [cytosol]
   Genes: WP_006036423.1 or WP_006040662.1

75. Xylotriose ABC transport (XYL3abc)
   ATP [cytosol] + H2O [cytosol] + Xylotriose [extracellular space] -> ADP [cytosol] + H+ [cytosol] + Phosphate [cytosol] + Xylotriose [cytosol]

76. D-xylose transport via ABC system (XYLabc)
   ATP [cytosol] + H2O [cytosol] + D-Xylose [extracellular space] -> ADP [cytosol] + H+ [cytosol] + Phosphate [cytosol] + D-Xylose [cytosol]
   Genes: WP_006036129.1 and WP_006036130.1 and WP_006036131.1

77. Oligo-xylan ABC transport (XYLANabc)
   ATP [cytosol] + H2O [cytosol] + Xylan (4 backbone units, 1 glcur side chain) [extracellular space] -> ADP [cytosol] + H+ [cytosol] + Phosphate [cytosol] + Xylan (4 backbone units, 1 glcur side chain) [cytosol]

78. Xylobiose ABC transport (XYLBabc)
   ATP [cytosol] + H2O [cytosol] + Xylobiose [extracellular space] -> ADP [cytosol] + H+ [cytosol] + Phosphate [cytosol] + Xylobiose [cytosol]

79. D-xylose transport in via proton symport (XYLt2)
   H+ [extracellular space] + D-Xylose [extracellular space] -> H+ [cytosol] + D-Xylose [cytosol]
   Genes: WP_006038547.1

80. Cobalt transport via ABC system (COabc)
   ATP [cytosol] + H2O [cytosol] + Co2+ [extracellular space] -> ADP [cytosol] + Co2+ [cytosol] + H+ [cytosol] + Phosphate [cytosol]
   Genes: WP_006036952.1 and WP_006036953.1 and WP_050794280.1

81. Cobalt (Co+2) transport via diffusion (extracellular to cytoplasm) (COBALTt5)
   Co2+ [cytosol] <-> Co2+ [extracellular space]
   Genes: WP_006038959.1

82. Zinc transport out via antiport (ZN2t4)
   Zinc [cytosol] + H+ [extracellular space] + Potassium [extracellular space] -> H+ [cytosol] + Potassium [cytosol] + Zinc [extracellular space]
   Genes: WP_006038680.1

83. Zinc transport via ABC system (ZNabc), EC 3.6.3.5
   ATP [cytosol] + H2O [cytosol] + Zinc [extracellular space] -> ADP [cytosol] + H+ [cytosol] + Phosphate [cytosol] + Zinc [cytosol]
   Genes: WP_006039394.1 and WP_006040728.1